Organism: Rattus norvegicus (translated from human by orthology)
Evidence: text mining, prediction, high-throughput screens or automatic expansion of pathway diagrams; not curated as such by hand

Text-mined or predicted regulation:
- Transcription factors without a cited paper, each regulates transcription of [this gene product]: Egr1, Ets1, Hnf4a, Prdm14, Tfap2c [PAZAR, DoRothEA confidence D]; Fos [JASPAR, PAZAR, DoRothEA confidence C]; Tbp [ReMap, DoRothEA confidence D]

Target: Or6s1
Identifier: D3ZBB6